A KEGG organism pathway
Organism: Companilactobacillus ginsenosidimutans (Prokaryotes > Bacteria > Bacilli > Companilactobacillus)
Projected from a reference pathway through KEGG orthologs, so not all of it need apply to this organism.

Reactions:
  Acetyl-CoA <=> Acetoacetyl-CoA. 2 Acetyl-CoA <=> CoA + Acetoacetyl-CoA (R00238, EC 2.3.1.9). Catalysed by acetyl-CoA C-acetyltransferase: ABM34_11670.
  Acetoacetyl-CoA + Acetyl-CoA => (S)-3-Hydroxy-3-methylglutaryl-CoA. (S)-3-Hydroxy-3-methylglutaryl-CoA + CoA <=> Acetyl-CoA + H2O + Acetoacetyl-CoA (R01978, EC 2.3.3.10). Catalysed by hydroxymethylglutaryl-CoA synthase: ABM34_11680.
  Succinate semialdehyde => Succinate. Succinate semialdehyde + NAD+ + H2O <=> Succinate + NADH + H+ (R00713, EC 1.2.1.16). Catalysed by succinate-semialdehyde dehydrogenase / glutarate-semialdehyde dehydrogenase: ABM34_09055.
  Succinate semialdehyde => Succinate. Succinate semialdehyde + NADP+ + H2O <=> Succinate + NADPH + H+ (R00714, EC 1.2.1.16, 1.2.1.79). Catalysed by succinate-semialdehyde dehydrogenase / glutarate-semialdehyde dehydrogenase: ABM34_09055.
  Pyruvate => (S)-2-Acetolactate. (S)-2-Acetolactate + CO2 <=> 2 Pyruvate (R00226, EC 2.2.1.6). Catalysed by acetolactate synthase I/II/III large subunit: ABM34_06365.
  (S)-2-Acetolactate => (R)-Acetoin. (S)-2-Acetolactate <=> (R)-Acetoin + CO2 (R02948, EC 4.1.1.5). Catalysed by acetolactate decarboxylase: ABM34_06370.
  Butanal => Butanoyl-CoA. Butanal + CoA + NAD+ <=> Butanoyl-CoA + NADH + H+ (R01172, EC 1.2.1.10). Catalysed by acetaldehyde dehydrogenase / alcohol dehydrogenase: ABM34_12530.
  (S)-3-Hydroxybutanoyl-CoA <=> Acetoacetyl-CoA. (S)-3-Hydroxybutanoyl-CoA + NAD+ <=> Acetoacetyl-CoA + NADH + H+ (R01975, EC 1.1.1.35). Catalysed by 3-hydroxyacyl-CoA dehydrogenase: ABM34_00430.

The pathway described above: Butanoate metabolism - Companilactobacillus ginsenosidimutans
KEGG pathway lgn00650
Class: Metabolism > Carbohydrate metabolism
